MapMan bin: Photosynthesis > photophosphorylation > photosystem I > PS-I complex > component PsaF
Species: Brassica rapa
Database: MapMan bin assignment (PLAZA 5.0)
Identifier: 1.1.4.2.6
Parent bin: Photosynthesis > photophosphorylation > photosystem I > PS-I complex

Genes assigned to this bin (3):
- BraA07t28739Z
- BraA09t39022Z
- BraA08t33062Z
